Pathway: Cationic antimicrobial peptide (CAMP) resistance - Chloracidobacterium sp. MS 40/45
KEGG pathway chlo01503
Organism: Chloracidobacterium sp. MS 40/45 (Prokaryotes > Bacteria > Acidobacteriota > Chloracidobacterium)
The steps and any description are KEGG's general ones. This genome's genes are matched to them by orthology.
Class: Human Diseases > Drug resistance: antimicrobial

[Interactions and regulation (reference wiring, genes placed by orthology)]
  J8C02_14645 [cpxA] activates J8C02_14650 [cpxR].
  J8C02_14650 [cpxR] induces expression of J8C02_02310 [amiABC] and J8C02_06950 [degP] group (J8C02_06950 [degP], J8C02_01750 [degP], J8C02_06110 [degP], J8C02_09470 [degP], J8C02_09585 [degP], J8C02_13975 [degP]).
  J8C02_03895 [acrA]/J8C02_14015 [acrA] binds J8C02_04195 [tolC]/J8C02_06345 [tolC].
  lpxA activates KDO2-lipid A.

[Genes]
  J8C02_14645: HAMP domain-containing protein [K07640; EC 2.7.13.3]
  J8C02_14650: response regulator transcription factor [K07662]
  J8C02_02310: N-acetylmuramoyl-L-alanine amidase [K01448; EC 3.5.1.28]
  J8C02_06950: PDZ domain-containing protein [K04771; EC 3.4.21.107]
  J8C02_01750: trypsin-like peptidase domain-containing protein [K04771; EC 3.4.21.107]
  J8C02_06110: DegQ family serine endoprotease [K04771; EC 3.4.21.107]
  J8C02_09470: PDZ domain-containing protein [K04771; EC 3.4.21.107]
  J8C02_09585: trypsin-like peptidase domain-containing protein [K04771; EC 3.4.21.107]
  J8C02_13975: trypsin-like peptidase domain-containing protein [K04771; EC 3.4.21.107]
  J8C02_03895: efflux RND transporter periplasmic adaptor subunit [K03585]
  J8C02_14015: efflux RND transporter periplasmic adaptor subunit [K03585]
  J8C02_04195: TolC family protein [K12340]
  J8C02_06345: TolC family protein [K12340]
  lpxA (J8C02_05405): acyl-ACP--UDP-N-acetylglucosamine O-acyltransferase [K00677; EC 2.3.1.129]
